AGORA2 Anaerostipes hadrus ERR1022423: Unassigned
Organism: Anaerostipes hadrus ERR1022423
4 reactions and 4 genes.

reaction | equation | compartment | EC | gene rule | PMID
Oxaloacetate Decarboxylase | H+ + Oxaloacetate → CO2 + Pyruvate | cytosol | 1.1.1.38, 1.1.1.40, 4.1.1.-, 4.1.1.3 | ERR1022423.contigs.RAST.CDS.383 or ERR1022423.contigs.RAST.CDS.382 | -
ATP:(R)-Glycerate 3-Phosphotransferase Ec:2.7.1.31 | ATP + D-glycerate → 3-Phospho-D-glycerate + ADP + H+ | cytosol | 2.7.1.31 | ERR1022423.contigs.RAST.CDS.2442 | -
Isocitrate:NADP+ Oxidoreductase (Decarboxylating) Ec:1.1.1.42 | Isocitrate + NADP+ ⇌ oxalatosuccinate(3-) + H+ + NADPH | cytosol | 1.1.1.42 | ERR1022423.contigs.RAST.CDS.1119 | -
Oxalosuccinate:NADP+ Oxidoreductase (Decarboxylating) Ec:1.1.1.42 | oxalatosuccinate(3-) + H+ → 2-Oxoglutarate + CO2 | cytosol | 1.1.1.42 | ERR1022423.contigs.RAST.CDS.1119 | -

Genes: ERR1022423.contigs.RAST.CDS.383, ERR1022423.contigs.RAST.CDS.382, ERR1022423.contigs.RAST.CDS.1119, ERR1022423.contigs.RAST.CDS.2442